Organism: Nocardioides kongjuensis. Proteins placed by automatic annotation (unreviewed entries).

Sub-pathway: L-homocysteine from S-adenosyl-L-homocysteine
Step 1 of 1: adenosylhomocysteinase (EC 3.13.2.1). Genes: ahcY (BJ958_000052, A0A852RGN1)
  S-adenosyl-L-homocysteine + H2O = L-homocysteine + adenosine [RHEA:21708]

Pathway: L-homocysteine biosynthesis (amino-acid biosynthesis) in Nocardioides kongjuensis.
